Pathway: Arachidonic acid metabolism - Cornus florida (flowering dogwood)
KEGG pathway cflo00590
Organism: Cornus florida (flowering dogwood) (Eukaryotes > Plants > Eudicots > Dogwood family)
The steps and any description are KEGG's general ones. This genome's genes are matched to them by orthology.
Only part of this genome's gene assignments is listed here.
Class: Metabolism > Lipid metabolism

Reactions:
* Phosphatidylcholine <=> Arachidonate. Phosphatidylcholine + H2O <=> 1-Acyl-sn-glycero-3-phosphocholine + Arachidonate (R01317, EC 3.1.1.4). Catalysed by secretory phospholipase A2: 132279024.
* Leukotriene A4 => Leukotriene B4. Leukotriene A4 + H2O <=> Leukotriene B4 (R03057, EC 3.3.2.6). Catalysed by leukotriene-A4 hydrolase: 132271020.
